Pathway: Pantothenate and CoA biosynthesis - Bacteroides mucinivorans CG01
KEGG pathway bmuc00770
Organism: Bacteroides mucinivorans CG01
Projected from a reference pathway through KEGG orthologs, so not all of it need apply to this organism.
Only part of this genome's gene assignments is listed here.
Class: Metabolism > Metabolism of cofactors and vitamins

## Reactions
  Pantetheine 4'-phosphate <=> Dephospho-CoA. ATP + Pantetheine 4'-phosphate <=> Diphosphate + Dephospho-CoA (R03035, EC 2.7.7.3). Catalysed by pantetheine-phosphate adenylyltransferase: coaD (VCM39_00510).
  L-Aspartate => beta-Alanine. L-Aspartate <=> beta-Alanine + CO2 (R00489, EC 4.1.1.11). Catalysed by aspartate 1-decarboxylase: panD (VCM39_16960).
  (R)-Pantoate + beta-Alanine => Pantothenate. ATP + (R)-Pantoate + beta-Alanine <=> AMP + Diphosphate + Pantothenate (R02473, EC 6.3.2.1). Catalysed by pantoate--beta-alanine ligase: panC (VCM39_16965).
  Pyruvate => (S)-2-Acetolactate. (S)-2-Acetolactate + CO2 <=> 2 Pyruvate (R00226, EC 2.2.1.6). Catalysed by acetolactate synthase I/III small subunit: ilvN (VCM39_17360).
